Redox homeostasis > enzymatic reactive oxygen scavenging > superoxide dismutase activities > copper/zinc superoxide dismutase (CSD)
Vanilla planifolia, MapMan bin assignment (PLAZA 5.0)

Identifier: 10.2.1.3
Parent bin: Redox homeostasis > enzymatic reactive oxygen scavenging > superoxide dismutase activities

Genes assigned to this bin (5):
- HPP92_006105
- HPP92_018409
- HPP92_018412
- HPP92_020826
- HPP92_025381
